L-methionine biosynthesis II (plants)

Organism: Zea mays NC358
Source: MaizeGDB_E2P2_NC358 E2P2 pathway table (computationally predicted pathway/genome database)

Identifier: PWY-702
Synonyms: L-methionine biosynthesis via O-phospho-homoserine
Pathway class: L-methionine De Novo Biosynthesis
Evidence in the reference record: computational

Summary (from the reference record of this pathway):
Methionine biosynthesis in plants differs from that in microorganisms. O-phospho-homoserine, instead of O-succinyl-homoserine, is the intermediate converting homoserine to cystathionine. Plants can utilize 5-methyltetrahydropteroyltriglutamate, S-methylmethionine, and S-adenosylmethionine as methyl donors in converting homocysteine to methionine.

Reaction steps:
1. L-homoserine + ATP => H+ + O-phospho-L-homoserine + ADP (EC 2.7.1.39; HOMOSERKIN-RXN)
   enzyme: homoserine kinase, encoded by Zm00037ab262890
2. L-cysteine + O-phospho-L-homoserine => L-cystathionine + phosphate (EC 2.5.1.48; CYSPH-RXN)
   enzyme: cystathionine gamma-synthase, encoded by Zm00037ab018570, Zm00037ab048840, Zm00037ab048850, Zm00037ab395460
3. L-cystathionine => 2-aminoprop-2-enoate + L-homocysteine (EC 4.4.1.8; RXN-15131)
   no enzyme is linked to this step in the database
4. 2-aminoprop-2-enoate => 2-iminopropanoate (RXN-15124; spontaneous)
5. 2-iminopropanoate + H2O => pyruvate + ammonium (EC 3.5.99.10; RXN-15127; spontaneous)
   enzyme: 2-iminobutanoate/2-iminopropanoate deaminase, encoded by Zm00037ab327120
6. 5-methyltetrahydropteroyl tri-L-glutamate + L-homocysteine => tetrahydropteroyl tri-L-glutamate + L-methionine (EC 2.1.1.14; HOMOCYSMET-RXN)
   enzyme: 5-methyltetrahydropteroyltriglutamate--homocysteine S-methyltransferase, encoded by Zm00037ab032550, Zm00037ab053160, Zm00037ab220460
   follows step 3

Genes (9): Zm00037ab262890, Zm00037ab018570, Zm00037ab048840, Zm00037ab048850, Zm00037ab395460, Zm00037ab327120, Zm00037ab032550, Zm00037ab053160, Zm00037ab220460
